# Cellular respiration > oxidative phosphorylation > NADH dehydrogenase complex > non-core modules > component CAL

Organism: Avicennia marina
Source: MapMan bin assignment (PLAZA 5.0)

Genes assigned to this bin (1):
- MSTRG.11270

Identifier: 2.4.1.4.11
Parent bin: Cellular respiration > oxidative phosphorylation > NADH dehydrogenase complex > non-core modules
